Glycerol degradation via glycerol kinase pathway in Desulfocicer vacuolatum DSM 3385

Class: Polyol metabolism. Proteins placed by automatic annotation (unreviewed entries).

Sub-pathway: sn-glycerol 3-phosphate from glycerol
Step 1 of 1: glycerol kinase (EC 2.7.1.30). Genes: glpK (SAMN02746065_102157, A0A1W1Z8A5)
  glycerol + ATP = sn-glycerol 3-phosphate + ADP + H(+) [RHEA:21644]
